DTTP biosynthesis in Stenotrophomonas beteli

Class: Pyrimidine metabolism. Proteins placed by automatic annotation (unreviewed entries).

Member: thymidylate synthase (EC 2.1.1.45). Genes: thyA (ARC23_19880, A0A0R0ANG7)
  dUMP + (6R)-5,10-methylene-5,6,7,8-tetrahydrofolate = 7,8-dihydrofolate + dTMP [RHEA:12104]
